Streptococcus agalactiae QMA0271
================================

Carbohydrate-active enzymes of this genome, by CAZy family (locus or protein name [GenBank protein]).
Taxonomy ID: 1311
Lineage: cellular organisms; Bacteria; Bacillati; Bacillota; Bacilli; Lactobacillales; Streptococcaceae; Streptococcus
Glycoside Hydrolases (GH) in 12 proteins; GlycosylTransferases (GT) in 29 proteins; Polysaccharide Lyases (PL) in 2 proteins; Carbohydrate Esterases (CE) in 2 proteins; Carbohydrate-Binding Modules (CBM) in 6 proteins

GH1
  CUZ18_03380 [AWQ29166.1]
GH2
  CUZ18_02910 [AWQ29084.1]
GH3
  CUZ18_02945 (fragment) [AWQ29088.1]
GH23
  CUZ18_04565 [AWQ29370.1]
GH25
  CUZ18_03200 [AWQ29134.1]
GH32
  CUZ18_07300 [AWQ29826.1]
GH73
  CUZ18_08145 [AWQ29973.1]
  CUZ18_00405 [AWQ28662.1]
GH77
  CUZ18_06095 (MalQ) [AWQ29619.1]
GHnc
  CUZ18_09010 [AWQ30118.1]
GT1
  CUZ18_05110 (fragment) [AWQ29458.1]
  CUZ18_05105 (fragment) [AWQ29457.1]
GT2
  CUZ18_06630 [AWQ29701.1]
  CUZ18_01905 [AWQ28921.1]
  CUZ18_06290 [AWQ29647.1]
  CUZ18_05095 [AWQ29455.1]
  CUZ18_05090 [AWQ29454.1]
  CUZ18_06005 [AWQ29606.1]
  CUZ18_05955 [AWQ29597.1]
  CUZ18_05970 (fragment) [AWQ30195.1]
  CUZ18_05975 [AWQ29600.1]
  CUZ18_06010 [AWQ29607.1]
GT4
  CUZ18_02975 [AWQ29093.1]
  CUZ18_05950 [AWQ29596.1]
  CUZ18_02970 [AWQ29092.1]
  CUZ18_06015 [AWQ29608.1]
GT5
  CUZ18_03710 [AWQ29225.1]
GT8
  CUZ18_06195 [AWQ29630.1]
  CUZ18_06185 [AWQ29629.1]
GT28
  CUZ18_02305 [AWQ28981.1]
GT35
  CUZ18_06090 [AWQ29618.1]
GT51
  CUZ18_00740 [AWQ28719.1]
  CUZ18_01295 [AWQ28814.1]
  CUZ18_08675 [AWQ30059.1]
GT100
  CUZ18_05085 [AWQ29453.1]
GT101
  CUZ18_06175 [AWQ29628.1]
GT113
  CUZ18_06200 [AWQ29631.1]
GT119
  CUZ18_03225 [AWQ29137.1]
  CUZ18_02645 [AWQ29044.1]
PL12
  CUZ18_08100 [AWQ29969.1]
CE4
  CUZ18_03545 [AWQ29196.1]
CE9
  CUZ18_01140 (NagA) [AWQ28785.1]
CBM41+CBM48+GH13
  CUZ18_03690 (PulA) [AWQ29222.1]
CBM48+GH13
  CUZ18_03695 [AWQ29223.1]
CBM50
  CUZ18_00100 [AWQ28611.1]
  CUZ18_09015 [AWQ30119.1]
CBM70+PL8
  CUZ18_05240 [AWQ29481.1]